One subsystem of EMBL GEMs Hymenobacter mucosus DSM 28041, a genome-scale metabolic model of Hymenobacter mucosus DSM 28041: 3 reactions and 6 genes.
The model file names no subsystems; reactions are grouped by the subsystem or pathway that their identifiers have in BiGG, VMH, KEGG or MetaCyc, so a group may be only a fragment of its pathway.

1. Acyl-CoA dehydrogenase (butanoyl-CoA), EC 1.3.99.2
   Crotonoyl-CoA + H+ + Nicotinamide adenine dinucleotide - reduced → Butanoyl-CoA + Nicotinamide adenine dinucleotide  (cytosol)
   Genes: WP_089332114.1 or WP_089332159.1 or WP_089333355.1

2. Acyl-CoA dehydrogenase (hexanoyl-CoA), EC 1.3.1.44
   H+ + Trans-Hex-2-enoyl-CoA + Nicotinamide adenine dinucleotide - reduced → Hexanoyl-CoA (n-C6:0CoA) + Nicotinamide adenine dinucleotide  (cytosol)
   Genes: WP_089332114.1 or WP_089332159.1

3. Fatty acid  CoA ligase  tetradecanoate
   ATP + Coenzyme A + Tetradecanoate (n-C14:0) → AMP + Diphosphate + Tetradecanoyl-CoA (n-C14:0CoA)  (cytosol)
   Genes: WP_089331506.1 or WP_089332280.1 or WP_089332814.1

Genes: WP_089332114.1, WP_089332159.1, WP_089333355.1, WP_089331506.1, WP_089332280.1, WP_089332814.1

Subsystem: Fatty Acid Degradation